Cell cycle organisation > organellar DNA replication > genome stability maintenance > regulatory factor (MSH1)
Oryza sativa Kitaake, MapMan bin assignment (PLAZA 5.0)

Identifier: 13.5.8.5
Parent bin: Cell cycle organisation > organellar DNA replication > genome stability maintenance

Genes assigned to this bin (1):
- OsKitaake04g190900
